# Ether lipid metabolism - Serratia liquefaciens
KEGG pathway slq00565
Organism: Serratia liquefaciens (Prokaryotes > Bacteria > Enterobacteria > Serratia)
Derived from the reference map by orthology, which does not show that the pathway is active here.
Only part of this genome's gene assignments is listed here.
Class: Metabolism > Lipid metabolism

[Reactions]
  O-1-Alk-1-enyl-2-acyl-sn-glycero-3-phosphoethanolamine => 1-(1-Alkenyl)-sn-glycero-3-phosphoethanolamine. O-1-Alk-1-enyl-2-acyl-sn-glycero-3-phosphoethanolamine + H2O <=> 1-(1-Alkenyl)-sn-glycero-3-phosphoethanolamine + Carboxylate (R07379, EC 3.1.1.4). Catalysed by phospholipase A1/A2: M495_00795.
  O-1-Alk-1-enyl-2-acyl-sn-glycero-3-phosphoethanolamine => 1-Alkenyl-2-acylglycerol. O-1-Alk-1-enyl-2-acyl-sn-glycero-3-phosphoethanolamine + H2O <=> 1-Alkenyl-2-acylglycerol + Ethanolamine phosphate (R07381, EC 3.1.4.3). Catalysed by phospholipase C: M495_21115.
  1-Radyl-2-acyl-sn-glycero-3-phosphocholine => 1-Organyl-2-lyso-sn-glycero-3-phosphocholine. 1-Radyl-2-acyl-sn-glycero-3-phosphocholine + H2O <=> 1-Organyl-2-lyso-sn-glycero-3-phosphocholine + Carboxylate (R07387, EC 3.1.1.4). Catalysed by phospholipase A1/A2: M495_00795.
